L-proline biosynthesis in Selenomonas sputigena ATCC 35185

Class: Amino-acid biosynthesis. Proteins placed by automatic annotation (unreviewed entries).

Sub-pathway: L-glutamate 5-semialdehyde from L-glutamate
Step 1 of 2: glutamate 5-kinase (EC 2.7.2.11). Genes: proB (Selsp_0737, C9LWD0)
  L-glutamate + ATP = L-glutamyl 5-phosphate + ADP [RHEA:14877]
Step 2 of 2: glutamate-5-semialdehyde dehydrogenase (EC 1.2.1.41). Genes: proA (Selsp_0738, C9LWC9)
  L-glutamate 5-semialdehyde + phosphate + NADP(+) = L-glutamyl 5-phosphate + NADPH + H(+) [RHEA:19541]

Sub-pathway: L-proline from L-glutamate 5-semialdehyde
Step 1 of 1: pyrroline-5-carboxylate reductase (EC 1.5.1.2). Genes: proC (Selsp_0853, C9LW04)
  L-proline + NAD(+) = (S)-1-pyrroline-5-carboxylate + NADH + 2 H(+) [RHEA:14105]
  L-proline + NADP(+) = (S)-1-pyrroline-5-carboxylate + NADPH + 2 H(+) [RHEA:14109]
